23S rRNA modification in Tepidanaerobacter acetatoxydans Re1

Genome GCF_000213235.1 (Clostridia); 6 of 12 orthologous groups present.

- RlmH, 23S rRNA pseudoU1915 N3-methylase RlmH (COG1576; EC 2.1.1.177): TEPRE1_RS12910 (WP_041591456.1, 159 aa)
- RlmL, 23S rRNA G2445 N2-methylase RlmL (COG0116; EC 2.1.1.173): TEPRE1_RS05305 (WP_013778137.1, 374 aa)
- RlmN, 23S rRNA A2503 and tRNA A37 adenine C2-methylase RlmN (COG0820; EC 2.1.1.192): TEPRE1_RS07330 (WP_013778533.1, 343 aa)
- RluA, 23S rRNA- or tRNA-specific pseudouridine synthase RluA (COG0564; EC 5.4.99.28;EC 5.4.99.29): TEPRE1_RS07395 (WP_013778546.1, 308 aa)
- MrnC, 23S rRNA maturation mini-RNase III (COG1939; EC 3.1.26.-): TEPRE1_RS10830 (WP_013779212.1, 146 aa)
- YhaM, 23S rRNA maturation 3'-5' exoribonuclease YhaM (COG3481): TEPRE1_RS03515 (WP_013777799.1, 332 aa)
Not found in this genome: RlmE (COG0293), RlmF (COG3129), RlmJ (COG2961), RlmK (COG1092), RlmM (COG2933), RlhA (COG0826)
